# Thiamine metabolism - Spiroplasma apis
KEGG pathway sapi00730
Organism: Spiroplasma apis (Prokaryotes > Bacteria > Mycoplasmatota > Spiroplasma)
Projected from a reference pathway through KEGG orthologs, so not all of it need apply to this organism.
Class: Metabolism > Metabolism of cofactors and vitamins

Reactions:
Adenylyl-[sulfur-carrier protein] => Thiocarboxy-[sulfur-carrier protein]. [Enzyme]-S-sulfanylcysteine + Adenylyl-[sulfur-carrier protein] + Reduced acceptor <=> AMP + Thiocarboxy-[sulfur-carrier protein] + [Enzyme]-cysteine + Acceptor (R07461, EC 2.8.1.4). Catalysed by tRNA uracil 4-sulfurtransferase: thiI (SAPIS_v1c08600).
Thiamin monophosphate => Thiamine. Thiamin monophosphate + H2O <=> Thiamine + Orthophosphate (R02135, EC 3.1.3.100). Catalysed by ribosome biogenesis GTPase / thiamine phosphate phosphatase: engC (SAPIS_v1c08370).
Thiamine => Thiamin diphosphate. ATP + Thiamine <=> AMP + Thiamin diphosphate (R00619, EC 2.7.6.2). Catalysed by thiamine pyrophosphokinase: thiN (SAPIS_v1c08350).
Thiamin diphosphate => Thiamin monophosphate. Thiamin diphosphate + H2O <=> Thiamin monophosphate + Orthophosphate (R00615, EC 3.6.1.-). Catalysed by ribosome biogenesis GTPase / thiamine phosphate phosphatase: engC.
Thiamin diphosphate => Thiamin triphosphate. Thiamin diphosphate + ADP <=> Thiamin triphosphate + AMP (R11319, EC 2.7.4.3). Catalysed by adenylate kinase: adk (SAPIS_v1c09080).
D-Glyceraldehyde 3-phosphate + Pyruvate => 1-Deoxy-D-xylulose 5-phosphate. Pyruvate + D-Glyceraldehyde 3-phosphate <=> 1-Deoxy-D-xylulose 5-phosphate + CO2 (R05636, EC 2.2.1.7). Catalysed by 1-deoxy-D-xylulose-5-phosphate synthase: dxs (SAPIS_v1c05880).
